A KEGG organism pathway
Organism: Aquihabitans sp. G128 (Prokaryotes > Bacteria > Actinomycetota > Aquihabitans)
Genes are placed on KEGG's reference pathway by orthology. The organism may not use every step.

Reactions
* Cholest-4-en-3-one => Delta4-Dafachronic acid. Cholest-4-en-3-one + 6 Reduced ferredoxin + 6 H+ + 3 Oxygen <=> Delta4-Dafachronic acid + 6 Oxidized ferredoxin + 4 H2O (R11357, EC 1.14.15.29). Catalysed by cholest-4-en-3-one 26-monooxygenase: KSP35_04805, KSP35_04815.
* 3-Hydroxy-9,10-secoandrosta-1,3,5(10)-triene-9,17-dione => 3,4-Dihydroxy-9,10-secoandrosta-1,3,5(10)-triene-9,17-dione. 3-Hydroxy-9,10-secoandrosta-1,3,5(10)-triene-9,17-dione + Reduced FMN + Oxygen <=> 3,4-Dihydroxy-9,10-secoandrosta-1,3,5(10)-triene-9,17-dione + FMN + H2O (R09819, EC 1.14.14.12). Catalysed by 3-hydroxy-9,10-secoandrosta-1,3,5(10)-triene-9,17-dione monooxygenase reductase component: KSP35_23295.
* 3-[(3aS,4S,5R,7aS)-5-Hydroxy-7a-methyl-1-oxooctahydro-1H-inden-4-yl]propanoyl-CoA => (2E)-3-[(3aS,4S,5R,7aS)-5-Hydroxy-7a-methyl-1-oxooctahydro-1H-inden-4-yl]prop-2-enoyl-CoA. 3-[(3aS,4S,5R,7aS)-5-Hydroxy-7a-methyl-1-oxooctahydro-1H-inden-4-yl]propanoyl-CoA + Acceptor <=> (2E)-3-[(3aS,4S,5R,7aS)-5-Hydroxy-7a-methyl-1-oxooctahydro-1H-inden-4-yl]prop-2-enoyl-CoA + Reduced acceptor (R13476, EC 1.3.99.-). Catalysed by 5OH-HIP-CoA dehydrogenase: KSP35_09595.
* 3-[(3aS,4S,5R,7aS)-5-Hydroxy-7a-methyl-1-oxooctahydro-1H-inden-4-yl]-3-hydroxypropanoyl-CoA <=> 3-[(3aS,4S,5R,7aS)-5-Hydroxy-7a-methyl-1-oxooctahydro-1H-inden-4-yl]-3-oxopropanoyl-CoA (R13478). Catalysed by 3-hydroxyl acyl-CoA dehydrogenase: KSP35_01250.
* 3-[(3aS,4S,5R,7aS)-5-Hydroxy-7a-methyl-1-oxooctahydro-1H-inden-4-yl]-3-oxopropanoyl-CoA => Acetyl-CoA + (3aS,4S,5R,7aS)-5-Hydroxy-7a-methyl-1-oxooctahydro-1H-indene-4-carboxyl-CoA. 3-[(3aS,4S,5R,7aS)-5-Hydroxy-7a-methyl-1-oxooctahydro-1H-inden-4-yl]-3-oxopropanoyl-CoA + CoA <=> (3aS,4S,5R,7aS)-5-Hydroxy-7a-methyl-1-oxooctahydro-1H-indene-4-carboxyl-CoA + Acetyl-CoA (R13479, EC 2.3.1.16). Catalysed by acetyl-CoA acyltransferase: KSP35_00960, KSP35_09470, KSP35_13655, KSP35_22700.
* (3aS,4S,5R,7aS)-5-Hydroxy-7a-methyl-1-oxooctahydro-1H-indene-4-carboxyl-CoA <=> (7aS)-7a-Methyl-1,5-dioxo-2,3,5,6,7,7a-hexahydro-1H-indene-4-carboxyl-CoA (R13480). Catalysed by acyl-CoA dehydrogenase: KSP35_09495.
* (7aS)-7a-Methyl-1,5-dioxo-2,3,5,6,7,7a-hexahydro-1H-indene-4-carboxyl-CoA => (3R)-2-(2-carboxyethyl)-3-methyl-6-oxocyclohex-1-ene-1-carboxyl-CoA. (7aS)-7a-Methyl-1,5-dioxo-2,3,5,6,7,7a-hexahydro-1H-indene-4-carboxyl-CoA + H2O <=> (3R)-2-(2-carboxyethyl)-3-methyl-6-oxocyclohex-1-ene-1-carboxyl-CoA (R13481, EC 4.1.-.-). Catalysed by HIEC-CoA hydrolase: KSP35_09520.
* (3R)-2-(2-carboxyethyl)-3-methyl-6-oxocyclohex-1-ene-1-carboxyl-CoA => 9-Carboxy-6-methyl-3,7-dioxononanoyl-CoA. (3R)-2-(2-carboxyethyl)-3-methyl-6-oxocyclohex-1-ene-1-carboxyl-CoA + H2O <=> 9-Carboxy-6-methyl-3,7-dioxononanoyl-CoA (R13482, EC 4.1.-.-). Catalysed by COCHEA-CoA hydrolase alpha subunit: KSP35_09515; COCHEA-CoA hydrolase beta subunit: KSP35_09510.
* 9-Carboxy-6-methyl-3,7-dioxononanoyl-CoA => Acetyl-CoA + 7-Carboxy-4-methyl-5-oxoheptanoyl-CoA. 9-Carboxy-6-methyl-3,7-dioxononanoyl-CoA + CoA <=> 7-Carboxy-4-methyl-5-oxoheptanoyl-CoA + Acetyl-CoA (R13483, EC 2.3.1.16). Catalysed by acetyl-CoA acyltransferase: KSP35_00960, KSP35_09470, KSP35_13655, KSP35_22700.
* Delta4-Dafachronic acid => (25S)-3-Oxocholest-4-en-26-oyl-CoA. ATP + Delta4-Dafachronic acid + CoA <=> AMP + Diphosphate + (25S)-3-Oxocholest-4-en-26-oyl-CoA (R10770, EC 6.2.1.42). Catalysed by 3-oxocholest-4-en-26-oate---CoA ligase: KSP35_00645, KSP35_01185, KSP35_04590, KSP35_07195, KSP35_07205, KSP35_09110, KSP35_09215, KSP35_13515.
* (25S)-3-Oxocholest-4-en-26-oyl-CoA => 3-Oxocholest-4,24-dien-26-oyl-CoA. (25S)-3-Oxocholest-4-en-26-oyl-CoA + Acceptor <=> 3-Oxocholest-4,24-dien-26-oyl-CoA + Reduced acceptor (R13463, EC 1.3.99.-). Catalysed by 3-oxocholest-4-en-26-oyl-CoA dehydrogenase alpha subunit: KSP35_00700, KSP35_09185; 3-oxocholest-4-en-26-oyl-CoA dehydrogenase beta subunit: KSP35_09180.
* Cholest-4-en-3-one => (25R)-3-Oxocholest-4-en-26-oate. Cholest-4-en-3-one + 6 Reduced [2Fe-2S] ferredoxin + 3 Oxygen <=> (25R)-3-Oxocholest-4-en-26-oate + 6 Oxidized [2Fe-2S] ferredoxin + 4 H2O (R11361, EC 1.14.15.28). Catalysed by cholest-4-en-3-one 26-monooxygenase: KSP35_16625.
* (25R)-3-Oxocholest-4-en-26-oate => (25R)-3-Oxocholest-4-en-26-oyl-CoA. (25R)-3-Oxocholest-4-en-26-oate + ATP + CoA <=> (25R)-3-Oxocholest-4-en-26-oyl-CoA + AMP + Diphosphate (R13461, EC 6.2.1.42). Catalysed by 3-oxocholest-4-en-26-oate---CoA ligase: KSP35_00645, KSP35_01185, KSP35_04590, KSP35_07195, KSP35_07205, KSP35_09110, KSP35_09215, KSP35_13515.
* (25R)-3-Oxocholest-4-en-26-oyl-CoA <=> (25S)-3-Oxocholest-4-en-26-oyl-CoA (R13462, EC 5.1.99.4). Catalysed by alpha-methylacyl-CoA racemase: KSP35_07730, KSP35_22530.
* 5-Androstene-3,17-dione <=> Androstenedione (R09955, EC 5.3.3.1). Catalysed by steroid Delta-isomerase: KSP35_07770.
* 3,24-Dioxocholest-4-en-26-oyl-CoA => Propanoyl-CoA + 3-Oxochol-4-en-24-oyl-CoA. 3,24-Dioxocholest-4-en-26-oyl-CoA + CoA <=> 3-Oxochol-4-en-24-oyl-CoA + Propanoyl-CoA (R13467, EC 2.3.1.16). Catalysed by acetyl-CoA acyltransferase: KSP35_00960, KSP35_09470, KSP35_13655, KSP35_22700.
* 3,22-Dioxochol-4-en-24-oyl-CoA => Acetyl-CoA + 3-Oxopregnene-20-carboxyl-CoA. 3,22-Dioxochol-4-en-24-oyl-CoA + CoA <=> 3-Oxopregnene-20-carboxyl-CoA + Acetyl-CoA (R13471, EC 2.3.1.16). Catalysed by acetyl-CoA acyltransferase: KSP35_00960, KSP35_09470, KSP35_13655, KSP35_22700.

Name of this pathway: Steroid degradation - Aquihabitans sp. G128
KEGG pathway aqz00984
Class: Metabolism > Xenobiotics biodegradation and metabolism
